Biosynthesis of unsaturated fatty acids - Reinekea forsetii
KEGG pathway rfo01040
Organism: Reinekea forsetii (Prokaryotes > Bacteria > other Gammaproteobacteria > Reinekea)
Derived from the reference map by orthology, which does not show that the pathway is active here.
Class: Metabolism > Lipid metabolism

Reactions:
Palmitoyl-CoA => Hexadecanoic acid. Palmitoyl-CoA + H2O <=> CoA + Hexadecanoic acid (R01274, EC 3.1.2.2, 3.1.2.20, 3.1.2.-). Catalysed by acyl-CoA thioesterase I: REIFOR_00863; acyl-CoA thioesterase II: REIFOR_00441; acyl-CoA thioesterase: REIFOR_00364.
Links Stearoyl-CoA and Oleoyl-CoA. Stearoyl-CoA + NADPH + H+ + Oxygen <=> Oleoyl-CoA + NADP+ + 2 H2O (R12048, EC 1.14.19.-). Catalysed by NADPH-dependent stearoyl-CoA 9-desaturase: REIFOR_01759; stearoyl-CoA 9-desaturase NADPH oxidoreductase: REIFOR_01760.
